Organism: Nicotiana tabacum
Source: PlantRegMap (part 3 of 8)

Genes with the motif in their promoter, continued:
LOC107767307, LOC107798581, LOC107808303, LOC107799263, LOC107774540, LOC107785385, LOC107776142, LOC107808703, LOC107777466, LOC107802284, LOC107793243, LOC107831657, LOC107824452, LOC107761775, LOC107807739, LOC107818414, LOC107795970, LOC107830125, LOC107829414, LOC107774632, LOC107769209, LOC107801811, LOC107761982, LOC107758927, LOC107821500,
LOC107765791, LOC107770514, LOC107787000, LOC107823920, LOC107816493, LOC107821158, LOC107802581, LOC107818723, LOC107770534, LOC107788437, LOC107798600, LOC107780715, LOC107824782, LOC107791793, LOC107810204, LOC107814739, LOC107788535, LOC107769737, LOC107831719, LOC107823321, LOC107784467, LOC107789625, LOC107759606, LOC107806363, LOC107786225,
LOC107785665, LOC107787964, LOC107815002, LOC107771468, LOC107828114, LOC107827548, LOC107762394, LOC107796545, LOC107792217, LOC107799570, LOC107759766, LOC107766290, LOC107828732, LOC107792463, LOC107807554, LOC107779511, LOC107797159, LOC107829655, LOC107786994, LOC107794166, LOC107814457, LOC107800359, LOC107806673, LOC107811699, LOC107824166,
LOC107827708, LOC107801926, LOC107814357, LOC107785095, LOC107773301, LOC107805441, LOC107778206, LOC107791548, LOC107819480, LOC107794656, LOC107798071, LOC107776100, LOC107811932, LOC107814135, LOC107823816, LOC107768571, LOC107817274, LOC107765401, LOC107810604, LOC107798151, LOC107797175, LOC107802088, LOC107807175, LOC107774216, LOC107818085,
LOC107776261, LOC107810992, LOC107763417, LOC107785031, LOC107820696, LOC107802256, LOC107827816, LOC107773894, LOC107827281, LOC107808054, LOC107795820, LOC107780819, LOC107825593, LOC107790546, LOC107810179, LOC107786485, LOC107781292, LOC107790382, LOC107824896, LOC107804262, LOC107800739, LOC107796568, LOC107767787, LOC107778189, LOC107784036,
LOC107803201, LOC107826301, LOC107766699, LOC107772214, LOC107824507, LOC107826788, LOC107782341, LOC107780042, LOC107800197, LOC107802585, LOC107788402, LOC107776597, LOC107800434, LOC107802434, LOC107797404, LOC107763405, LOC107831456, LOC107822890, LOC107777148, TRNAG-CCC, LOC107775175, LOC107793225, LOC107829474, LOC107830292, LOC107799991,
LOC107795476, LOC107832586, LOC107810834, LOC107763912, LOC107819622, LOC107777577, LOC107809401, LOC107828287, LOC107759047, LOC107766793, LOC107811987, LOC107774613, LOC107760762, LOC107772478, LOC107762963, LOC107785488, LOC107803673, LOC107810926, LOC107831809, LOC107808096, LOC107816608, LOC107828363, LOC107763770, LOC107768340, LOC107821876,
LOC107781700, LOC107774765, LOC107827242, LOC107807386, LOC107782445, LOC107832134, LOC107792342, LOC107801491, LOC107778330, LOC107769119, LOC107786312, LOC107769722, LOC107779798, LOC107779256, LOC107765796, LOC107793778, LOC107788814, LOC107827934, LOC107768108, LOC107820845, LOC107769544, LOC107798131, LOC107819519, LOC107827080, LOC107766860,
LOC107784685, LOC107775939, LOC107771663, LOC107817895, LOC107766079, LOC107776486, LOC107788736, LOC107825434, LOC107781944, LOC107814150, LOC107818283, LOC107801988, LOC107771549, LOC107829626, LOC107813228, LOC107769182, LOC107777806, LOC107780580, LOC107827025, LOC107814063, LOC107824369, LOC107799535, LOC107777772, LOC107813319, LOC107775676,
LOC107793463, LOC107765952, LOC107778949, LOC107811299, LOC107825521, LOC107828848, LOC107787462, LOC107813921, LOC107782941, LOC107777478, LOC107779578, LOC107772660, LOC107791996, LOC107807633, LOC107797892, LOC107796407, LOC107776326, LOC107761781, LOC107814912, LOC107761157, LOC107816988, LOC107822805, LOC107781010, LOC107785785, LOC107769411,
LOC107802805, LOC107771572, LOC107768153, LOC107805398, LOC107784162, LOC107823938, LOC107814927, LOC107815321, nad6, LOC107759012, LOC107774881, LOC107779402, LOC107795571, LOC107798513, LOC107826107, LOC107786096, LOC107795738, LOC107813079, LOC107814096, LOC107804636, LOC107819502, LOC107830684, LOC107763118, LOC107801469, LOC107765114,
LOC107813449, LOC107805341, LOC107831725, LOC107829321, LOC107800597, LOC107810737, LOC107811636, LOC107803758, LOC107768709, LOC107776891, LOC107760624, LOC107772737, LOC107778080, LOC107831115, LOC107779947, LOC107776875, LOC107778178, LOC107778737, LOC107801209, LOC107768378, LOC107767626, LOC107759918, LOC107768985, LOC107829369, LOC107801124,
LOC107806723, LOC107792813, LOC107780838, LOC107806931, LOC107816661, LOC107802061, LOC107826938, LOC107773518, LOC107817288, LOC107784131, LOC107823296, LOC107778058, LOC107789283, LOC107831851, LOC107797894, LOC107824729, LOC107763997, LOC107808283, LOC107821126, LOC107826650, LOC107775444, LOC107782970, LOC107786290, LOC107780738, LOC107760245,
LOC107777131, LOC107783111, LOC107831710, LOC107812461, LOC107778748, LOC107800439, LOC107765832, LOC107761916, LOC107789630, LOC107824259, LOC107825263, LOC107767502, LOC107793134, LOC107764223, LOC107822613, LOC107818774, LOC107778140, LOC107786603, LOC107803505, LOC107807677, LOC107828940, LOC107822694, LOC107803048, LOC107812178, LOC107762172,
LOC107799613, LOC107824884, LOC107764608, LOC107809018, LOC107811619, LOC107789018, LOC107808037, LOC107778571, LOC107771722, LOC107799728, LOC107760736, LOC107792287, LOC107777403, LOC107809552, LOC107817329, LOC107783422, LOC107790414, LOC107828587, LOC107826047, LOC107823435, LOC107787767, LOC107773366, LOC107817100, LOC107801825, LOC107794855,
LOC107816646, LOC107817649, LOC107764226, LOC107825733, LOC107799450, LOC107772028, LOC107803439, LOC107798056, LOC107784942, LOC107767641, LOC107777791, LOC107769282, LOC107782725, LOC107771502, LOC107809562, LOC107788840, LOC107761558, LOC107812171, LOC107788846, LOC107809914, LOC107812071, LOC107814432, LOC107807438, LOC107821819, LOC107785425,
LOC107819046, LOC107820963, LOC107776972, LOC107760183, LOC107771839, LOC107828094, LOC107796205, LOC107799121, LOC107760010, LOC107818940, LOC107799655, LOC107807074, LOC107808469, LOC107773570, LOC107806809, LOC107798260, LOC107825183, LOC107774298, LOC107798130, LOC107772489, LOC107780923, LOC107786126, LOC107806748, LOC107764535, LOC107768163,
LOC107792882, LOC107773265, LOC107788710, LOC107805478, LOC107803352, LOC107832723, LOC107796094, LOC107789072, LOC107827620, LOC107795490, LOC107818588, LOC107823977, LOC107826685, LOC107820255, LOC107823126, LOC107796106, LOC107822464, LOC107785590, LOC107775379, LOC107766457, LOC107798693, LOC107799852, LOC107770654, LOC107821755, LOC107760370,
LOC107779342, LOC107790318, LOC107830531, LOC107779196, LOC107790797, LOC107761041, LOC107763863, LOC107824123, LOC107773416, LOC107760064, LOC107825008, LOC107827234, LOC107818118, LOC107829337, LOC107800149, LOC107762741, LOC107794122, LOC107781269, LOC107788484, LOC107762680, LOC107801239, LOC107775854, LOC107765974, LOC107823654, LOC107780963,
LOC107762542, LOC107764558, LOC107763357, LOC107794149, LOC107790547, LOC107817409, LOC107815234, LOC107803886, LOC107760730, LOC107764728, LOC107831986, LOC107803905, LOC107775808, LOC107821585, LOC107808454, LOC107787033, LOC107786254, LOC107790839, LOC107817221, LOC107770430, LOC107808365, LOC107784848, LOC107809874, LOC107788684, LOC107811693,
LOC107784396, LOC107766940, LOC107822603, LOC107766323, LOC107799660, LOC107832510, LOC107799218, LOC107820426, LOC107793731, LOC107781306, LOC107804060, LOC107822760, LOC107787931, LOC107811981, LOC107813764, LOC107805379, LOC107806395, LOC107814028, LOC107785360, LOC107798882, LOC107793959, LOC107759818, LOC107814286, LOC107791026, LOC107795886,
LOC107789912, LOC107800699, LOC107790748, LOC107775466, LOC107791758, LOC107806016, LOC107782356, LOC107777798, LOC107803628, LOC107814620, LOC107802498, LOC107765057, LOC107809574, LOC107806600, LOC107801199, LOC107832563, LOC107768587, LOC107819504, LOC107797787, LOC107812754, LOC107802269, LOC107807284, LOC107825649, LOC107763962, LOC107824403,
LOC107795913, LOC107773085, LOC107801728, LOC107780929, LOC107765539, LOC107767102, LOC107819794, LOC107792070, LOC107831982, LOC107810463, LOC107789771, LOC107831098, LOC107809099, LOC107820598, LOC107812619, LOC107759671, LOC107765409, LOC107774034, LOC107799448, LOC107806531, LOC107816382, LOC107775792, LOC107765731, LOC107827584, LOC107782267,
LOC107791944, LOC107775373, LOC107827556, LOC107820143, LOC107770525, LOC107769330, LOC107812575, LOC107763593, LOC107782120, LOC107767606, LOC107827545, LOC107813042, LOC107809201, LOC107799749, LOC107792784, LOC107828595, LOC107800122, LOC107797213, LOC107806686, LOC107762985, LOC107782740, LOC107807780, LOC107816370, LOC107816327, LOC107792051,
LOC107810227, LOC107798761, LOC107830456, LOC107781761, LOC107807076, LOC107805949, LOC107825276, LOC107787412, LOC107763113, orf125f, LOC107786437, LOC107831556, LOC107773144, LOC107831114, LOC107780040, LOC107800038, LOC107810798, LOC107806369, LOC107802971, LOC107765880, LOC107799146, LOC107831337, LOC107798342, LOC107791446, LOC107799754,
LOC107785241, LOC107783718, LOC107822546, LOC107828384, LOC107803635, LOC107783944, LOC107784895, LOC107832155, LOC107797442, LOC107766138, LOC107778401, LOC107787853, LOC107832001, LOC107827171, LOC107793958, LOC107760649, LOC107802125, LOC107795919, LOC107817864, LOC107816229, LOC107808460, LOC107827841, LOC107799941, LOC107818618, LOC107773926,
LOC107792550, LOC107827872, LOC107795566, LOC107808451, LOC107812784, LOC107813114, LOC107770859, LOC107774431, LOC107763853, LOC107790595, LOC107803145, LOC107822650, LOC107803590, LOC107809342, LOC107772383, LOC107762893, LOC107788070, LOC107808100, LOC107827612, LOC107782375, LOC107764803, LOC107774639, LOC107814348, LOC107774980, LOC107820388,
LOC107796748, LOC107808301, LOC107786712, LOC107782696, LOC107763851, LOC107766690, LOC107782727, LOC107762616, LOC107773568, LOC107775113, LOC107776977, LOC107832374, LOC107821260, LOC107765859, LOC107782093, LOC107796218, LOC107768546, LOC107827906, LOC107806438, LOC107787700, LOC107774138, LOC107793299, LOC107803297, LOC107790606, LOC107827701,
LOC107827619, LOC107809842, LOC107773353, TRNAI-AAU, LOC107762537, LOC107826606, LOC107769767, LOC107798623, LOC107817399, LOC107793039, LOC107814288, LOC107815939, LOC107776168, LOC107821443, LOC107768187, LOC107791804, LOC107766924, LOC107773783, LOC107798034, LOC107832462, LOC107798953, LOC107814853, LOC107798047, LOC107821625, LOC107817326,
LOC107832024, LOC107797093, LOC107822507, LOC107778819, LOC107808687, LOC107764674, LOC107780647, LOC107801004, LOC107796718, LOC107781506, LOC107772615, LOC107765860, LOC107804874, LOC107790874, LOC107823255, LOC107810174, LOC107809122, LOC107769089, LOC107804663, LOC107803437, LOC107763658, LOC107782022, LOC107801270, LOC107789874, LOC107772476,
LOC107799564, LOC107786407, LOC107809555, LOC107802793, LOC107792476, LOC107772610, LOC107782831, LOC107783022, LOC107782864, LOC107832682, LOC107821758, LOC107779131, LOC107822779, LOC107786442, LOC107787193, LOC107806749, LOC107832659, LOC107825170, LOC107761047, LOC107812132, LOC107814461, LOC107776351, LOC107811122, LOC107794439, LOC107769041,
LOC107828814, LOC107787254, LOC107795705, LOC107759092, LOC107821329, LOC107799108, LOC107828048, LOC107791324, LOC107816913, LOC107811258, LOC107770515, LOC107804064, LOC107780099, LOC107765374, LOC107781104, LOC107797490, LOC107800914, LOC107773125, LOC107761244, LOC107790902, LOC107779130, LOC107802334, LOC107819133, LOC107799299, LOC107784633,
LOC107785006, LOC107779255, LOC107831963, LOC107787395, LOC107826657, LOC107797136, LOC107794560, LOC107813306, LOC107774446, LOC107764818, LOC107801892, LOC107808484, LOC107760049, LOC107769680, LOC107776841, LOC107761242, LOC107796562, LOC107825115, LOC107763265, LOC107771321, LOC107763575, LOC107832478, LOC107806388, LOC107767043, LOC107808022,
LOC107818491, LOC107795159, LOC107770029, LOC107779734, LOC107811150, LOC107793024, LOC107823084, LOC107760056, LOC107769551, LOC107766954, LOC107794590, LOC107776075, LOC107821283, LOC107778420, LOC107788331, LOC107767647, LOC107786948, LOC107763186, LOC107828880, LOC107796274, LOC107761219, LOC107829033, LOC107832735, LOC107800215, LOC107827477,
LOC107797922, LOC107793782, LOC107779573, LOC107806207, LOC107820868, LOC107761164, LOC107830118, LOC107766339, LOC107786657, LOC107821473, LOC107817392, LOC107784627, LOC107771225, LOC107788457, LOC107785171, LOC107780542, LOC107788753, LOC107824586, LOC107765227, LOC107798749, LOC107795239, LOC107790853, LOC107804113, LOC107795790, LOC107819526,
LOC107818646, LOC107809561, LOC107764096, LOC107809950, LOC107822232, LOC107795412, LOC107775518, LOC107828264, LOC107767289, LOC107762235, LOC107774467, LOC107800376, LOC107817410, LOC107826549, LOC107794433, LOC107818904, LOC107768181, LOC107793838, LOC107763385, LOC107786077, LOC107794768, LOC107762384, LOC107798179, LOC107782012, LOC107795431,
LOC107815897, LOC107793709, LOC107782067, LOC107798064, LOC107777393, LOC107830941, LOC107827876, LOC107794417, LOC107799045, LOC107771496, LOC107768166, LOC107780175, LOC107775599, LOC107771036, LOC107803727, LOC107771941, LOC107782598, LOC107775355, LOC107812801, LOC107763527, LOC107821780, LOC107767003, LOC107828088, LOC107827579, LOC107808421,
LOC107759124, LOC107792479, LOC107765512, LOC107804498, LOC107807584, LOC107793246, LOC107805623, LOC107784707, LOC107780211, LOC107798233, LOC107800180, LOC107819343, LOC107821199, LOC107778096, LOC107819872, LOC107770785, LOC107810398, LOC107801224, LOC107770681, LOC107819450, LOC107783931, LOC107767221, LOC107795022, LOC107808988, LOC107759361,
LOC107825883, LOC107826218, LOC107782219, LOC107810862, LOC107775348, LOC107798103, LOC107831703, LOC107789611, LOC107797181, LOC107800456, LOC107798255, LOC107819094, LOC107804951, LOC107809121, LOC107820230, LOC107769035, LOC107829710, LOC107790460, LOC107801890, LOC107792604, LOC107819922, LOC107761526, LOC107824139, LOC107828188, LOC107773400,
LOC107809449, LOC107824979, LOC107819540, LOC107769550, LOC107824546, LOC107794369, LOC107761809, LOC107814645, LOC107790671, LOC107825808, LOC107772604, LOC107787245, LOC107760189, LOC107812346, LOC107771486, LOC107770994, LOC107802664, LOC107810275, LOC107796908, LOC107831503, LOC107784293, LOC107809765, LOC107821988, LOC107777264, LOC107810779,
LOC107811739, LOC107782163, LOC107770331, LOC107816853, LOC107793061, LOC107780908, LOC107800747, LOC107811354, LOC107787626, LOC107789623, LOC107761563, LOC107790475, LOC107830974, LOC107813675, LOC107786416, LOC107811319, LOC107829910, LOC107776184, LOC107819211, LOC107796347, LOC107767613, LOC107815961, LOC107788127, LOC107769460, LOC107825648,
LOC107794145, LOC107774367, LOC107798883, LOC107811600, LOC107821433, LOC107782520, LOC107820021, LOC107795322, LOC107815128, LOC107768767, LOC107759916, LOC107781781, LOC107807048, LOC107773872, LOC107782019, LOC107794372, LOC107788911, LOC107793276, LOC107783024, LOC107832271, LOC107830714, LOC107826186, LOC107779712, LOC107826504, LOC107813960,
LOC107824075, LOC107787065, LOC107790881, LOC107764127, LOC107767220, LOC107768845, LOC107797299, LOC107777122, LOC107758911, LOC107770683, LOC107776162, LOC107825844, LOC107779295, LOC107828984, LOC107820823, LOC107768063, LOC107795325, LOC107807373, LOC107825904, LOC107830181, LOC107806960, LOC107822384, LOC107820056, LOC107791897, LOC107786422,
LOC107796688, LOC107763030, LOC107807270, LOC107767587, LOC107780095, LOC107823601, LOC107827937, LOC107781547, LOC107813891, LOC107790794, LOC107811089, LOC107814055, LOC107784941, LOC107806970, LOC107813961, LOC107819553, LOC107768821, LOC107812506, LOC107787406, LOC107806297, LOC107768568, LOC107828223, LOC107809556, LOC107822658, LOC107804173,
LOC107786219, LOC107810648, LOC107808796, LOC107771445, LOC107813402, LOC107813716, LOC107797559, LOC107826268, LOC107792071, LOC107801594, LOC107780483, LOC107783060, LOC107801438, LOC107812907, LOC107830791, LOC107811207, LOC107778110, LOC107778088, LOC107773577, LOC107803813, LOC107811435, LOC107792927, LOC107811224, LOC107824281, LOC107799675,
LOC107767720, LOC107806661, LOC107774410, LOC107817602, LOC107794542, LOC107820554, LOC107774405, LOC107779735, LOC107809788, LOC107765117, LOC107798557, LOC107820756, LOC107788014, LOC107797662, LOC107809297, LOC107825166, LOC107832666, LOC107765122, LOC107780774, LOC107806558, LOC107800021, LOC107782824, LOC107759498, LOC107785376, LOC107818744,
LOC107817286, LOC107815712, LOC107767159, LOC107801936, LOC107770804, LOC107806200, LOC107760536, LOC107797172, LOC107827088, LOC107784071, LOC107830930, LOC107831173, LOC107762312, LOC107815584, LOC107781622, LOC107765795, LOC107795978, LOC107831604, LOC107792997, LOC107765843, LOC107826803, LOC107800579, LOC107823805, LOC107774196, LOC107759232,
LOC107793806, LOC107794519, LOC107803490, LOC107797710, LOC107803882, LOC107817157, LOC107788699, LOC107792026, LOC107793871, LOC107800550, LOC107807293, LOC107818455, LOC107798648, LOC107815015, LOC107788853, LOC107764527, LOC107782603, LOC107788120, LOC107790033, LOC107807527, LOC107817126, LOC107803254, LOC107769717, LOC107793079, LOC107792626,
LOC107828873, LOC107776940, LOC107826761, LOC107814915, LOC107796310, LOC107773730, LOC107831578, LOC107781462, LOC107827756, LOC107811850, LOC107831952, LOC107807963, LOC107794348, LOC107828709, LOC107830308, LOC107813916, LOC107778609, LOC107794944, LOC107816105, LOC107823497, LOC107766750, LOC107799174, LOC107767702, LOC107802087, LOC107781723,
LOC107802348, LOC107797494, LOC107790721, LOC107793326, LOC107797980, LOC107799015, LOC107791251, LOC107769561, LOC107768704, LOC107781103, LOC107783545, LOC107800676, LOC107808741, LOC107765697, LOC107787364, LOC107793927, LOC107771079, LOC107832076, LOC107827301, LOC107792241, LOC107781561, LOC107794969, LOC107763753, LOC107767436, LOC107815169,
LOC107805190, LOC107813038, LOC107780395, LOC107812418, LOC107781600, LOC107816077, LOC107800129, LOC107832377, LOC107774227, LOC107802007, LOC107769105, LOC107761405, LOC107827349, LOC107819569, LOC107800595, LOC107777575, LOC107807499, LOC107801607, LOC107780206, LOC107792200, LOC107791720, LOC107804491, LOC107773542, LOC107816955, LOC107792311,
LOC107829331, LOC107817291, LOC107830211, LOC107775173, LOC107766167, LOC107775077, LOC107761668, LOC107761584, LOC107809135, LOC107798939, LOC107820520, LOC107809910, LOC107819795, LOC107786314, LOC107827238, LOC107821891, LOC107778073, LOC107819631, LOC107796057, LOC107827785, LOC107766533, LOC107776109, LOC107768516, LOC107778157, LOC107818829,
LOC107816905, LOC107784783, LOC107787201, LOC107794112, LOC107824800, LOC107803733, LOC107797437, LOC107829255, LOC107799043, LOC107796360, LOC107781904, LOC107786828, LOC107823324, LOC107803995, LOC107816429, LOC107828630, LOC107809639, LOC107777910, LOC107780141, LOC107819079, LOC107831933, LOC107775367, LOC107786125, LOC107813684, LOC107791456,
LOC107789076, LOC107803205, LOC107808717, LOC107820090, LOC107784964, LOC107773888, LOC107804350, LOC107795662, LOC107784087, LOC107791859, LOC107790286, LOC107799709, LOC107764010, LOC107806716, trnS, LOC107813658, LOC107797177, LOC107825304, LOC107770843, LOC107830785, LOC107830151, LOC107805472, LOC107786037, LOC107789153, LOC107826841,
LOC107826371, LOC107830015, LOC107769788, LOC107831677, LOC107821301, LOC107822304, LOC107818144, LOC107787424, LOC107826960, LOC107817613, LOC107800892, LOC107774388, LOC107804274, LOC107819042, LOC107788622, LOC107812895, LOC107777136, LOC107814670, LOC107783888, LOC107821491, LOC107818244, LOC107813347, LOC107763220, LOC107771357, LOC107786171,
LOC107759482, LOC107825460, LOC107793994, LOC107801375, LOC107769028, LOC107768768, LOC107776685, LOC107812967, LOC107814719, LOC107762968, LOC107793802, LOC107831424, LOC107814907, LOC107804046, LOC107789171, LOC107832845, LOC107808564, LOC107792111, LOC107789762, LOC107825622, LOC107783780, LOC107812446, LOC107773196, LOC107805703, LOC107808424,
LOC107824400, LOC107783752, LOC107774915, LOC107818535, LOC107800609, LOC107799077, LOC107815183, LOC107801452, LOC107799742, LOC107803045, LOC107777099, LOC107822079, LOC107781707, LOC107831176, orf120, LOC107802292, LOC107780604, LOC107809803, LOC107770823, LOC107764939, LOC107783154, LOC107788116, LOC107786138, LOC107786161, LOC107767940,
LOC107759186, LOC107803899, LOC107828489, LOC107774304, LOC107793235, LOC107791421, LOC107818177, LOC107762401, LOC107802237, LOC107790909, atpF, LOC107812507, LOC107797646, LOC107768585, LOC107818835, LOC107812320, LOC107762843, LOC107759602, LOC107801339, LOC107765164, LOC107772756, LOC107807837, LOC107775626, LOC107783908, LOC107780720,
LOC107804732, LOC107773169, LOC107792300, LOC107807728, LOC107814198, LOC107803130, LOC107824195, LOC107806800, LOC107829022, LOC107758965, LOC107764193, LOC107813398, LOC107784159, LOC107760361, LOC107806042, LOC107784497, LOC107801273, LOC107787519, LOC107813815, LOC107820382, LOC107808219, LOC107792650, LOC107767998, LOC107802690, LOC107821336,
LOC107811942, LOC107802086, LOC107824441, LOC107814478, LOC107813237, LOC107813954, LOC107817662, LOC107812925, LOC107779800, LOC107799318, LOC107798861, LOC107813640, LOC107810762, LOC107813728, LOC107831075, LOC107791289, LOC107807503, LOC107771407, LOC107759526, LOC107807486, LOC107819020, LOC107814158, LOC107824597, LOC107818139, LOC107824470,
LOC107826068, LOC107809499, LOC107815801, orf119a, LOC107805751, LOC107828495, LOC107825075, LOC107782773, LOC107793754, LOC107821190, LOC107784994, LOC107791360, LOC107796192, LOC107767834, LOC107807824, LOC107803378, LOC107808554, LOC107788254, LOC107804250, LOC107792256, LOC107829567, LOC107773359, LOC107812742, LOC107786091, LOC107790428,
LOC107780813, LOC107765449, LOC107782283, LOC107830730, LOC107815224, LOC107822824, LOC107798320, LOC107818481, LOC107823088, LOC107809397, LOC107789559, LOC107776110, LOC107790174, LOC107832365, LOC107769255, LOC107758915, LOC107762207, LOC107772202, LOC107787543, LOC107759323, LOC107777683, LOC107825235, LOC107801758, LOC107817776, LOC107760742,
LOC107829361, LOC107814339, LOC107780844, LOC107773837, LOC107764849, LOC107790963, LOC107778847, LOC107778293, LOC107806958, LOC107796122, LOC107802382, LOC107785955, LOC107811866, LOC107780671, LOC107768853, LOC107780321, LOC107770765, LOC107774364, LOC107788034, LOC107767821, LOC107813109, LOC107816904, LOC107818960, LOC107809761, LOC107808807,
LOC107819854, LOC107812162, LOC107764490, LOC107797366, LOC107778585, LOC107819301, LOC107829164, LOC107784422, LOC107830837, LOC107792012, LOC107761929, LOC107797022, LOC107804737, LOC107787889, LOC107785829, LOC107803559, LOC107825626, LOC107812128, LOC107801419, LOC107831332, LOC107792312, LOC107826935, LOC107796817, LOC107801913, LOC107774460,
LOC107804265, LOC107813281, LOC107795687, LOC107797778, LOC107819747, psbH, trnH, LOC107805424, LOC107763534, LOC107803851, LOC107802227, LOC107770911, LOC107814661, LOC107819743, LOC107831861, LOC107813340, LOC107799442, LOC107826076, LOC107807531, LOC107774749, LOC107825298, LOC107808246, LOC107813570, LOC107793032, LOC107771665,
LOC107820742, LOC107815501, LOC107828066, LOC107767169, LOC107773586, LOC107815264, LOC107791390, LOC107800023, LOC107768016, LOC107775092, LOC107785127, LOC107767298, LOC107827944, LOC107825444, LOC107795061, LOC107798530, LOC107798498, LOC107782743, LOC107811392, LOC107832713, LOC107814434, LOC107797581, LOC107806983, LOC107778689, LOC107804452,
LOC107768283, LOC107792890, LOC107801952, LOC107818798, LOC107766430, LOC107763114, LOC107782287, LOC107793611, LOC107807458, LOC107802493, LOC107820962, LOC107771613, LOC107771930, LOC107789521, LOC107798503, TRNAE-CUC, LOC107809170, LOC107790124, LOC107785560, LOC107771593, LOC107764857, LOC107784291, LOC107815024, LOC107808345, LOC107828367,
LOC107793711, LOC107759006, LOC107827259, LOC107795648, LOC107784603, LOC107822810, LOC107791770, rps4, LOC107792108, LOC107812396, LOC107801602, LOC107777349, LOC107788550, LOC107800357, LOC107776934, LOC107782607, LOC107787188, LOC107796957, LOC107803443, LOC107832848, LOC107807992, LOC107812559, LOC107800614, LOC107788518, LOC107787965,
LOC107823235, LOC107808673, LOC107830184, LOC107813622, LOC107770114, LOC107763125, LOC107831895, LOC107832216, LOC107795365, LOC107822773, LOC107780419, LOC107774267, LOC107802357, LOC107786181, LOC107829287, LOC107828145, LOC107811494, LOC107823661, LOC107771610, LOC107809698, LOC107805042, LOC107760170, LOC107802838, LOC107826543, LOC107766209,
LOC107810684, LOC107774409, LOC107831674, LOC107828285, LOC107832423, LOC107762922, LOC107796052, LOC107830753, LOC107788905, LOC107780885, ccmFc, LOC107822674, LOC107793955, LOC107807716, LOC107825842, LOC107782533, orf119c, LOC107770544, LOC107760048, LOC107816869, LOC107786721, LOC107815354, LOC107763380, LOC107827798, LOC107822711,
LOC107789290, LOC107780505, LOC107794076, LOC107812408, LOC107775226, LOC107801901, LOC107771831, LOC107791444, LOC107820182, LOC107810223, LOC107779385, LOC107806408, LOC107807680, LOC107773067, LOC107796503, LOC107807704, LOC107829596, LOC107767851, LOC107796428, LOC107792048, LOC107805586, LOC107821691, LOC107796379, LOC107826864, LOC107798872,
LOC107787525, LOC107792799, LOC107784304, LOC107814084, LOC107793436, LOC107807003, LOC107779493, LOC107801189, LOC107789127, LOC107798649, LOC107768957, LOC107799947, LOC107764030, LOC107807002, LOC107771537, LOC107774687, LOC107780493, LOC107815390, LOC107791440, LOC107827882, LOC107801751, LOC107819362, LOC107797468, LOC107832386, LOC107806990,
LOC107777616, LOC107779912, LOC107813285, LOC107774182, LOC107789817, LOC107811702, LOC107797732, LOC107772719, LOC107807090, LOC107802019, LOC107830552, LOC107805597, LOC107777659, LOC107795182, LOC107808290, LOC107800470, LOC107806183, LOC107797098, LOC107777556, LOC107800825, LOC107827862, LOC107764764, LOC107782247, LOC107763207, LOC107775328,
LOC107826993, LOC107793040, LOC107767783, LOC107773815, LOC107799837, LOC107766961, LOC107799938, LOC107781396, LOC107791595, LOC107811111, LOC107826258, LOC107796187, LOC107826917, LOC107796886, LOC107770413, LOC107811797, LOC107779836, LOC107764756, LOC107820585, LOC107798643, LOC107821362, LOC107775223, LOC107791374, LOC107796881, LOC107771508,
LOC107800195, LOC107820166, LOC107792818, LOC107825484, LOC107774801, LOC107798988, LOC107787316, LOC107774751, LOC107790193, LOC107796869, LOC107775967, LOC107793472, LOC107778226, LOC107779394, LOC107822616, LOC107784167, LOC107827722, LOC107831123, LOC107821590, LOC107793487, LOC107829847, LOC107774808, LOC107823174, LOC107831209, LOC107805159,
LOC107769502, LOC107822118, LOC107829702, LOC107786946, LOC107777183, LOC107831752, LOC107768145, LOC107830356, LOC107796878, LOC107779184, LOC107826505, LOC107768933, LOC107802736, LOC107790740, LOC107791088, LOC107791581, LOC107776600, LOC107824585, LOC107825922, LOC107832312, LOC107807395, LOC107819913, LOC107815281, LOC107767891, LOC107815863,
LOC107814182, LOC107784070, LOC107760438, LOC107760044, LOC107818983, LOC107810198, LOC107771443, LOC107776653, LOC107776767, LOC107823681, LOC107817899, LOC107818902, LOC107820169, LOC107801232, LOC107760729, LOC107774238, LOC107817480, LOC107828472, LOC107831548, LOC107792713, LOC107820758, LOC107791577, LOC107821468, LOC107785764, LOC107791255

Regulon: LOC107770058 targets
